# Oxidative phosphorylation - Paraprevotella clara
KEGG pathway pclr00190
Organism: Paraprevotella clara (Prokaryotes > Bacteria > Bacteroidota > Paraprevotella)
Derived from the reference map by orthology, which does not show that the pathway is active here.
Class: Metabolism > Energy metabolism

Reactions:
Succinate + Quinone => Fumarate + Hydroquinone. Quinone + Succinate <=> Hydroquinone + Fumarate (R02164, EC 1.3.5.1). Catalysed by succinate dehydrogenase flavoprotein subunit: sdhA (PC1C4_07370); succinate dehydrogenase iron-sulfur subunit: PC1C4_07380; succinate dehydrogenase cytochrome b subunit: PC1C4_07360.
Ubiquinone + NADH + H+ => Ubiquinol + NAD+. Ubiquinone + NADH + H+ + 4 H+ <=> Ubiquinol + NAD+ + 4 H+ (R11945, EC 7.1.1.2). Catalysed by NADH-quinone oxidoreductase subunit A: nuoA (PC1C4_06890); NADH-quinone oxidoreductase subunit B: nuoB (PC1C4_06880); NADH-quinone oxidoreductase subunit H: nuoH (PC1C4_06860); NADH-quinone oxidoreductase subunit I: nuoI (PC1C4_06850); NADH-quinone oxidoreductase subunit J: PC1C4_06840; NADH-quinone oxidoreductase subunit K: nuoK (PC1C4_06830); NADH-quinone oxidoreductase subunit L: PC1C4_06820; NADH-quinone oxidoreductase subunit M: PC1C4_06810; NADH-quinone oxidoreductase subunit N: nuoN (PC1C4_06800); NADH-quinone oxidoreductase subunit C/D: nuoC (PC1C4_06870).

Other genes on the map:
PC1C4_16210: cytochrome d ubiquinol oxidase subunit I [K00425; EC 7.1.1.7]
PC1C4_16200: cytochrome D ubiquinol oxidase subunit II [K00426; EC 7.1.1.7]
atpA_2 (PC1C4_24660): ATP synthase subunit alpha [K02111; EC 7.1.2.2, 7.2.2.1]
atpD (PC1C4_24600): ATP synthase subunit beta [K02112; EC 7.1.2.2, 7.2.2.1]
atpG (PC1C4_24670): ATP synthase gamma chain [K02115]
atpH (PC1C4_24650): ATP synthase subunit delta [K02113]
PC1C4_24610: hypothetical protein [K02114]
atpB (PC1C4_24620): ATP synthase subunit a [K02108]
atpF (PC1C4_24640): ATP synthase subunit b [K02109]
atpE (PC1C4_24630): ATP synthase subunit c [K02110]
atpA_1 (PC1C4_03920): V-type ATP synthase alpha chain [K02117; EC 7.1.2.2, 7.2.2.1]
PC1C4_03910: ATP synthase subunit B [K02118]
PC1C4_03900: ATP synthase subunit D [K02120]
PC1C4_03940: hypothetical protein [K02121]
PC1C4_03890: V-type ATP synthase subunit I [K02123]
PC1C4_03880: V-type ATP synthase subunit K [K02124]
ppk (PC1C4_20710): polyphosphate kinase [K00937; EC 2.7.4.1]

Modules complete in this genome:
F-type ATPase, prokaryotes and chloroplasts (M00157)
